# DNA damage response > nucleotide excision repair (NER) > multi-functional TFIIh complex > CAK kinase module > cyclin subunit

Organism: Tarenaya hassleriana
Source: MapMan bin assignment (PLAZA 5.0)

Genes assigned to this bin (2):
- THA.LOC104818706
- THA.LOC104821717

Identifier: 14.6.3.1.2
Parent bin: DNA damage response > nucleotide excision repair (NER) > multi-functional TFIIh complex > CAK kinase module
